Organism: Trichormus variabilis SAG 1403-4b. Proteins placed by automatic annotation (unreviewed entries).

Sub-pathway: cob(II)yrinate a,c-diamide from sirohydrochlorin (anaerobic route)
Step 6 of 10: cobalt-precorrin-5B (C(1))-methyltransferase (EC 2.1.1.195). Genes: cbiD (DSM107003_08500, A0A433UYD6)
  Co-precorrin-5B + S-adenosyl-L-methionine = Co-precorrin-6A + S-adenosyl-L-homocysteine [RHEA:26285]
Step 10 of 10: cobyrinate a,c-diamide synthase (glutamine-hydrolyzing) (EC 6.3.5.11). Genes: cobB (DSM107003_02700, A0A3S1CBC3)
  cob(II)yrinate + 2 L-glutamine + 2 ATP + 2 H2O = cob(II)yrinate a,c diamide + 2 L-glutamate + 2 ADP + 2 phosphate + 2 H(+) [RHEA:26289]

Sub-pathway: adenosylcobalamin from cob(II)yrinate a,c-diamide
Step 5 of 7: adenosylcobinamide-phosphate guanylyltransferase (EC 2.7.7.62); adenosylcobinamide kinase (EC 2.7.1.156). Genes: cobU (DSM107003_38220, A0A3S1IA56)
  adenosylcob(III)inamide phosphate + GTP + H(+) = adenosylcob(III)inamide-GDP + diphosphate [RHEA:22712]
  adenosylcob(III)inamide + ATP = adenosylcob(III)inamide phosphate + ADP + H(+) [RHEA:15769]
  adenosylcob(III)inamide + GTP = adenosylcob(III)inamide phosphate + GDP + H(+) [RHEA:15765]
Step 7 of 7: adenosylcobinamide-GDP ribazoletransferase (EC 2.7.8.26). Genes: cobS (DSM107003_35320, A0A433ULY1)
  alpha-ribazole + adenosylcob(III)inamide-GDP = adenosylcob(III)alamin + GMP + H(+) [RHEA:16049]
  alpha-ribazole 5'-phosphate + adenosylcob(III)inamide-GDP = adenosylcob(III)alamin 5'-phosphate + GMP + H(+) [RHEA:23560]

Not placed at a step:
Member: tRNA (guanine(46)-N(7))-methyltransferase (EC 2.1.1.33). Genes: DSM107003_38330 (A0A433UKD4), cobL (DSM107003_16120, A0A433UVC9)
  guanosine(46) in tRNA + S-adenosyl-L-methionine = N(7)-methylguanosine(46) in tRNA + S-adenosyl-L-homocysteine [RHEA:42708]
Other members. Genes: cobD (DSM107003_30640, A0A3S1AM84), DSM107003_49350 (A0A3S1BPA6), cobH (DSM107003_38350, A0A3S1BZM7), DSM107003_38920 (A0A3S1CL61), cobM (DSM107003_17890, A0A3S1CTB0), cbiM (DSM107003_42060, A0A3S1I8M7), cbiN (DSM107003_42050, A0A433UIS0), DSM107003_38360 (A0A433UKB0), DSM107003_38370 (A0A433UKH0), cobQ (DSM107003_22160, A0A433USJ6), DSM107003_06320 (A0A433V1U8)

Pathway: adenosylcobalamin biosynthesis (cofactor biosynthesis) in Trichormus variabilis SAG 1403-4b.
